EMBL GEMs Knoellia sinensis KCTC 19936: Glutamate metabolism
Organism: Knoellia sinensis KCTC 19936
3 reactions and 4 genes.
The model file names no subsystems; reactions are grouped by the subsystem or pathway that their identifiers have in BiGG, VMH, KEGG or MetaCyc, so a group may be only a fragment of its pathway.

- L-Glutamate + H2O + NAD+ -> 2-Oxoglutarate + H+ + NADH + Ammonium in the cytosol. Glutamate dehydrogenase  NAD (EC 1.4.1.4), encoded by WP_035916032.1.
- L-Glutamate + H2O + NADP+ <-> 2-Oxoglutarate + H+ + NADPH + Ammonium in the cytosol. Glutamate dehydrogenase (NADP) (EC 1.4.1.4), encoded by WP_035912256.1.
- 2-Oxoglutarate + L-Glutamine + H+ + NADPH -> 2 L-Glutamate + NADP+ in the cytosol. Glutamate synthase (NADPH) (EC 1.4.1.13), encoded by WP_035915382.1 and WP_035915387.1.